Molybdopterin biosynthesis in Heliornis fulica

Class: Cofactor biosynthesis. Proteins placed by automatic annotation (unreviewed entries).

Member: molybdopterin molybdotransferase (EC 2.10.1.1); molybdopterin adenylyltransferase (EC 2.7.7.75). Genes: Gphn (HELFUL_R08641, A0A7L2AUK8)
  adenylyl-molybdopterin + molybdate = Mo-molybdopterin + AMP + H(+) [RHEA:35047]
  molybdopterin + ATP + H(+) = adenylyl-molybdopterin + diphosphate [RHEA:31331]
Member: cyclic pyranopterin monophosphate synthase (EC 4.6.1.17); GTP 3',8-cyclase (EC 4.1.99.22). Genes: Mocs1 (HELFUL_R11264, A0A7L2AHR1)
  (8S)-3',8-cyclo-7,8-dihydroguanosine 5'-triphosphate = cyclic pyranopterin phosphate + diphosphate [RHEA:49580]
  GTP + AH2 + S-adenosyl-L-methionine = (8S)-3',8-cyclo-7,8-dihydroguanosine 5'-triphosphate + 5'-deoxyadenosine + L-methionine + A + H(+) [RHEA:49576]
Other members. Genes: Mocs2_1 (HELFUL_R15142, A0A7L2ALB9)
